L-homocysteine biosynthesis in Aphis craccivora

Class: Amino-acid biosynthesis. Proteins placed by automatic annotation (unreviewed entries).

Sub-pathway: L-homocysteine from S-adenosyl-L-homocysteine
Step 1 of 1: adenosylhomocysteinase (EC 3.13.2.1). Genes: FWK35_00026168 (A0A6G0Y2K5)
  S-adenosyl-L-homocysteine + H2O = L-homocysteine + adenosine [RHEA:21708]
